Clusters of the STRING functional association network
Organism: Sorghum bicolor

Mostly uncharacterized, incl. VQ motif-containing protein 8/17/18/20/21/25, and Protein of unknown function DUF688: A0A1B6PG08, A0A1B6Q186, A0A1B6QDY3, A0A1Z5RF14, A0A1Z5RFV3, C5WYN9_SORBI, C5X4I4_SORBI, C5XDH4_SORBI, C5XGW6_SORBI, C5XZQ7_SORBI, C5Z431_SORBI
Mixed, incl. VQ motif-containing protein 8/17/18/20/21/25, and Non-specific lipid-transfer protein type 2: A0A1Z5RF14, A0A1Z5RFV3, C5WYN9_SORBI, C5X4I4_SORBI, C5XGW6_SORBI
Mixed, incl. Regulation of cellular response to hypoxia, and Sterile alpha motif/pointed domain superfamily: A0A1B6PTA1, A0A1B6Q3A7, A0A1W0VRP5, A0A1W0W287, C5WQD1_SORBI, C5Y909_SORBI
Mostly uncharacterized, incl. Protein WVD2-like 7, and Domain of unknown function DUF4408: A0A1B6PBJ9, A0A1B6PMJ0, A0A1B6PQM4, A0A1B6QCS1, A0A1B6QDD6, A0A1B6QKM9, A0A1W0VRK0, A0A1W0VTK8, A0A1Z5R4W9, A0A1Z5R6L6, A0A1Z5RJI9, A0A1Z5RK77, A0A1Z5RKM6, C5XXN6_SORBI, C5YVL3_SORBI, C5Z076_SORBI
Mixed, incl. Protein WVD2-like 7, and Protein of unknown function (DUF740): A0A1B6PQM4, A0A1Z5R6L6, A0A1Z5RK77, A0A1Z5RKM6, C5YVL3_SORBI
Mixed, incl. RNA exonuclease 1-like, exonuclease domain, and Poly A polymerase head domain: A0A1B6PBP4, A0A1B6PKF1, A0A1Z5RFB3, A0A1Z5RQ52, C5Y140_SORBI, C5Z1R9_SORBI
Mixed, incl. Domain of unknown function DUF4408, and DUF761-associated sequence motif: A0A1B6PMJ0, A0A1B6QCS1, A0A1B6QKM9, A0A1W0VTK8, A0A1Z5R4W9, C5XXN6_SORBI, C5Z076_SORBI
Mixed, incl. Fusaric acid resistance protein family, and PB1 domain: A0A194YIM3, A0A1Z5S8B3, C5X0T3_SORBI, C5X7E0_SORBI, C5XNN5_SORBI, C5Z310_SORBI, C5Z8F6_SORBI
Mostly uncharacterized, incl. Alpha-Amylase Inhibitors (AAI), Lipid Transfer (LT) and Seed Storage (SS) Protein, and Kunitz inhibitor STI-like superfamily: A0A194YL19, A0A194YLQ5, A0A1B6PKC1, A0A1B6Q232, A0A1B6Q7V4, A0A1B6Q9D6, A0A1B6QQ98, A0A1B6QQG4, A0A1W0W6G7, A0A1Z5R9R9, C5WX03_SORBI, C5WZV2_SORBI, C5X0X3_SORBI, C5X8H6_SORBI, C5XFR6_SORBI, C5XP68_SORBI, C5XWC5_SORBI, C5XXC7_SORBI, CASP1_SORBI, C5YCI1_SORBI, C5Z001_SORBI
Mostly uncharacterized, incl. Kunitz inhibitor STI-like superfamily, and Polycistronic mRNA processing: A0A194YL19, A0A1B6Q232, A0A1B6Q9D6, A0A1B6QQ98, A0A1W0W6G7, A0A1Z5R9R9, C5WZV2_SORBI, C5X8H6_SORBI, C5XP68_SORBI, C5XXC7_SORBI, C5YCI1_SORBI, C5Z001_SORBI
Mixed, incl. Kunitz inhibitor STI-like superfamily, and Polycistronic mRNA processing: A0A1B6QQ98, A0A1Z5R9R9, C5XXC7_SORBI, C5YCI1_SORBI, C5Z001_SORBI
Mixed, incl. Heavy metal-associated isoprenylated plant protein 1/3/5/6, and Casparian strip membrane protein/CASP-like protein: A0A194YLQ5, A0A1B6QQG4, C5WX03_SORBI, C5XWC5_SORBI, CASP1_SORBI
Mixed, incl. WEB family, and Transverse filament: A0A1B6P781, A0A1B6PKZ6, A0A1B6PL96, A0A1B6Q6V5, A0A1B6QFJ5, A0A1B6QIR2, A0A1B6QQF3, A0A1W0VVQ9, A0A1Z5R0I7, A0A1Z5S806, C5WXM2_SORBI, C5X9C6_SORBI, C5XAJ9_SORBI, C5XEH0_SORBI, C5XHF8_SORBI, C5XQ09_SORBI, C5Y0R4_SORBI, C5Y5Q3_SORBI, C5YF10_SORBI, C5YIG9_SORBI, C5Z120_SORBI, Sb0011s005460
Mixed, incl. WEB family, and Transverse filament: A0A1B6P781, A0A1B6PKZ6, A0A1B6PL96, A0A1B6Q6V5, A0A1B6QFJ5, A0A1B6QQF3, A0A1Z5R0I7, A0A1Z5S806, C5WXM2_SORBI, C5XAJ9_SORBI, C5XEH0_SORBI, C5XHF8_SORBI, C5Y0R4_SORBI, C5YF10_SORBI, C5YIG9_SORBI, Sb0011s005460
WEB family, and Transverse filament: A0A1B6P781, A0A1B6PL96, A0A1B6QFJ5, A0A1Z5R0I7, A0A1Z5S806, C5WXM2_SORBI, C5XEH0_SORBI, C5XHF8_SORBI
Mixed, incl. Filament-like plant protein, and XS zinc finger domain: A0A1B6QIR2, A0A1W0VVQ9, C5X9C6_SORBI, C5XQ09_SORBI, C5Y5Q3_SORBI, C5Z120_SORBI
PADRE domain: A0A1B6P9X8, A0A1B6QPW9, A0A1W0VWI8, A0A1Z5RIJ4, C5WMI2_SORBI, C5XF19_SORBI, C5Z820_SORBI
RNA adenylyltransferase activity, and Thg1 C terminal domain: A0A1B6P9L6, A0A1B6Q2A2, A0A1B6QLR0, A0A1Z5R3N9, C5Z3B1_SORBI
Mixed, incl. Protein BREVIS RADIX-like, and Protein of unknown function DUF1191: A0A1W0W5C6, C5WUN6_SORBI, C5WYX9_SORBI, C5X2K4_SORBI, C5XDS6_SORBI, C5XWZ2_SORBI, C5Y3J1_SORBI, C5YCY9_SORBI, C5YM56_SORBI, C5YSR4_SORBI, C5YYV1_SORBI, C5Z2T6_SORBI
Mixed, incl. Protein of unknown function DUF1191, and Protein BREVIS RADIX-like: C5XDS6_SORBI, C5Y3J1_SORBI, C5YCY9_SORBI, C5YSR4_SORBI, C5Z2T6_SORBI
Mixed, incl. XH domain, and Clp amino terminal domain, pathogenicity island component: A0A194YKL6, A0A1B6PF54, A0A1B6PJ22, A0A1B6PSG6, A0A1B6Q243, A0A1B6QJI3, A0A1B6QJV8, A0A1Z5RAJ6, C5XEZ0_SORBI, C5XMQ7_SORBI, C5XTN7_SORBI, C5XU15_SORBI, C5Y530_SORBI, C5Z0G9_SORBI, C5Z8F9_SORBI, C5Z966_SORBI
Mixed, incl. XH domain, and Domain X: A0A194YKL6, A0A1B6PF54, A0A1B6Q243, A0A1B6QJI3, A0A1Z5RAJ6, C5XMQ7_SORBI, C5XTN7_SORBI, C5XU15_SORBI, C5Y530_SORBI, C5Z0G9_SORBI, C5Z966_SORBI
Mixed, incl. Domain X, and XH domain: A0A194YKL6, A0A1B6PF54, A0A1B6Q243, C5XMQ7_SORBI, C5Y530_SORBI, C5Z0G9_SORBI
Mixed, incl. Trehalose biosynthetic process, and Plant protein of unknown function: A0A1B6PJ22, A0A1B6PSG6, A0A1B6QJV8, C5XEZ0_SORBI, C5Z8F9_SORBI
Mixed, incl. Pentatricopeptide repeat-containing protein THA8L-like, and WUSCHEL-related homeobox 11-like: A0A1W0VS70, A0A1W0W0Y7, A0A1W0W4P6, A0A1W0W820, A0A1Z5REE1, C5WW32_SORBI, C5YLD7_SORBI
Mixed, incl. Hydrophobic seed protein domain, and Regulation of cell cycle checkpoint: A0A1B6PF90, A0A1B6PSE0, A0A1Z5R6Y7, A0A1Z5R724, A0A1Z5R737, A0A1Z5R828, A0A1Z5RNH9, C5XAJ8_SORBI, C5XM91_SORBI, C5Y480_SORBI
Mixed, incl. Regulation of proton transport, and Hydrophobic seed protein domain: A0A1B6PF90, A0A1B6PSE0, A0A1Z5R737, C5XAJ8_SORBI, C5Y480_SORBI
Mixed, incl. N-acylsphingosine amidohydrolase activity, and VASt domain: A0A1Z5RJS8, A0A1Z5RL32, C5XFN6_SORBI, C5XL41_SORBI, C5Z0P0_SORBI
Mixed, incl. Ribosomal protein L18, and Translation elongation factor activity: A0A1B6QAY8, A0A1B6QIY7, A0A1W0W653, A0A1Z5S7E3, C5WTR3_SORBI
Mixed, incl. Gibberellin regulated protein, and Purine permease, plant: A0A194YRN5, A0A1B6P871, A0A1B6PG65, A0A1B6PPU9, A0A1B6PQV1, A0A1B6Q1P4, A0A1B6Q8U7, A0A1B6QD13, A0A1B6QGZ0, A0A1W0VSG6, A0A1W0W1M7, A0A1W0W1M8, A0A1W0W3X4, A0A1Z5R4D9, A0A1Z5R6P2, A0A1Z5REE5, A0A1Z5RFJ4, A0A1Z5RJ86, A0A1Z5S650, A0A1Z5S7Q7, A0A1Z5S8G3, A0A1Z5S8V0, A0A1Z5SBF5, C5WT66_SORBI, C5WVN3_SORBI, C5WW33_SORBI, C5X053_SORBI, C5X280_SORBI, C5X8H7_SORBI, C5XD51_SORBI, C5XD54_SORBI, C5XFC2_SORBI, C5XIH8_SORBI, C5XNC7_SORBI, C5XP49_SORBI, C5XRC1_SORBI, C5XSV3_SORBI, C5XSX5_SORBI, C5XX92_SORBI, C5XYG7_SORBI, C5XZA2_SORBI, C5Y3E0_SORBI, C5Y9X6_SORBI, C5YAG6_SORBI, C5YEN7_SORBI, C5YEN9_SORBI, C5YQ48_SORBI, C5YYB2_SORBI, C5YYX1_SORBI, C5Z158_SORBI, C5Z159_SORBI, C5Z6D9_SORBI, C5Z772_SORBI, C5Z773_SORBI, C5Z8E8_SORBI
Mixed, incl. Gibberellin regulated protein, and Purine permease, plant: A0A194YRN5, A0A1B6PG65, A0A1B6PPU9, A0A1B6PQV1, A0A1B6Q8U7, A0A1B6QD13, A0A1B6QGZ0, A0A1W0VSG6, A0A1W0W1M8, A0A1Z5R4D9, A0A1Z5R6P2, A0A1Z5REE5, A0A1Z5RFJ4, A0A1Z5RJ86, A0A1Z5S650, A0A1Z5S7Q7, A0A1Z5S8G3, A0A1Z5S8V0, A0A1Z5SBF5, C5WVN3_SORBI, C5X053_SORBI, C5X280_SORBI, C5XD51_SORBI, C5XFC2_SORBI, C5XIH8_SORBI, C5XNC7_SORBI, C5XRC1_SORBI, C5XSX5_SORBI, C5XX92_SORBI, C5XYG7_SORBI, C5Y3E0_SORBI, C5YAG6_SORBI, C5YEN7_SORBI, C5YQ48_SORBI, C5YYX1_SORBI, C5Z158_SORBI, C5Z6D9_SORBI, C5Z773_SORBI, C5Z8E8_SORBI
Mostly uncharacterized, incl. Protein of unknown function DUF620, and Gibberellin regulated protein: A0A194YRN5, A0A1B6PG65, A0A1B6PPU9, A0A1B6PQV1, A0A1B6Q8U7, A0A1B6QGZ0, A0A1W0VSG6, A0A1W0W1M8, A0A1Z5R4D9, A0A1Z5R6P2, A0A1Z5REE5, A0A1Z5RFJ4, A0A1Z5RJ86, A0A1Z5S650, A0A1Z5S7Q7, A0A1Z5S8G3, A0A1Z5S8V0, A0A1Z5SBF5, C5WVN3_SORBI, C5XD51_SORBI, C5XFC2_SORBI, C5XIH8_SORBI, C5XNC7_SORBI, C5XRC1_SORBI, C5XSX5_SORBI, C5XX92_SORBI, C5Y3E0_SORBI, C5YAG6_SORBI, C5YEN7_SORBI, C5YQ48_SORBI, C5Z158_SORBI, C5Z773_SORBI, C5Z8E8_SORBI
Mostly uncharacterized, incl. Protein of unknown function DUF620, and Gibberellin regulated protein: A0A194YRN5, A0A1B6PG65, A0A1B6PPU9, A0A1B6QGZ0, A0A1Z5R4D9, A0A1Z5R6P2, A0A1Z5RFJ4, A0A1Z5RJ86, A0A1Z5S650, A0A1Z5S7Q7, A0A1Z5S8G3, C5WVN3_SORBI, C5XFC2_SORBI, C5XIH8_SORBI, C5XNC7_SORBI, C5XRC1_SORBI, C5XSX5_SORBI, C5Y3E0_SORBI, C5YAG6_SORBI, C5YEN7_SORBI, C5YQ48_SORBI, C5Z158_SORBI, C5Z773_SORBI
Mixed, incl. Protein of unknown function DUF620, and F-box only protein 31/39: A0A1Z5R4D9, A0A1Z5R6P2, A0A1Z5RJ86, A0A1Z5S7Q7, A0A1Z5S8G3, C5WVN3_SORBI, C5XFC2_SORBI, C5XNC7_SORBI, C5XRC1_SORBI, C5XSX5_SORBI, C5YAG6_SORBI, C5YEN7_SORBI, C5YQ48_SORBI
Mixed, incl. Peptidoglycan binding, and Transcription regulator Fhl1/FHA1: A0A1Z5R6P2, A0A1Z5RJ86, A0A1Z5S7Q7, C5XSX5_SORBI, C5YAG6_SORBI, C5YEN7_SORBI, C5YQ48_SORBI
Mixed, incl. F-box only protein 31/39, and Adenylylsulphate kinase: A0A1Z5R4D9, A0A1Z5S8G3, C5WVN3_SORBI, C5XFC2_SORBI, C5XNC7_SORBI, C5XRC1_SORBI
Mixed, incl. Protein of unknown function DUF3511, and RPM1-interacting protein 4/NOI4: A0A194YRN5, A0A1B6PG65, A0A1B6PPU9, A0A1B6QGZ0, A0A1Z5RFJ4, A0A1Z5S650, C5XIH8_SORBI, C5Y3E0_SORBI, C5Z158_SORBI, C5Z773_SORBI
Mixed, incl. Regulation of amine transport, and Gibberellin regulated protein: A0A1B6PG65, A0A1Z5RFJ4, A0A1Z5S650, C5Z158_SORBI, C5Z773_SORBI
Mixed, incl. Protein of unknown function DUF620, and Epidermal patterning factor proteins: A0A1B6PQV1, A0A1B6Q8U7, A0A1W0VSG6, A0A1W0W1M8, A0A1Z5REE5, A0A1Z5S8V0, A0A1Z5SBF5, C5XD51_SORBI, C5XX92_SORBI, C5Z8E8_SORBI
Mixed, incl. Protein of unknown function DUF620, and Purine nucleobase transmembrane transport: A0A1B6PQV1, A0A1W0VSG6, A0A1Z5S8V0, A0A1Z5SBF5, C5XD51_SORBI
